matn1
Organism: Xenopus tropicalis

Receptors in cell-cell communication lists:
- itga1: listed by ConnectomeDB2025; inferred from the human pair; PMID 10196235
- itgb1: listed by ConnectomeDB2025; inferred from the human pair; PMID 10196235